Glutamate metabolism in Mycobacterium riyadhense DSM 45176
Subsystem of EMBL GEMs Mycobacterium riyadhense DSM 45176, a genome-scale metabolic model of Mycobacterium riyadhense DSM 45176. It holds 4 reactions and 7 genes.
The model file names no subsystems; reactions are grouped by the subsystem or pathway that their identifiers have in BiGG, VMH, KEGG or MetaCyc, so a group may be only a fragment of its pathway.

1. Glutamine synthetase (GLNS), EC 6.3.1.2
   ATP + L-Glutamate + Ammonium → ADP + L-Glutamine + H+ + Phosphate  (cytosol)
   Genes: AADZ78_RS13955 and AADZ78_RS08840 and glnA and glnA

2. Glutamate synthase (NADPH) (GLUSy), EC 1.4.1.13
   2-Oxoglutarate + L-Glutamine + H+ + NADPH → 2 L-Glutamate + NADP+  (cytosol)
   Genes: AADZ78_RS26860 and gltB

3. Glutamate Decarboxylase (GLUDC), EC 4.1.1.15
   L-Glutamate + H+ → 4-Aminobutanoate + CO2  (cytosol)
   Genes: gad

4. Glutamate dehydrogenase  NAD (GLUDxi), EC 1.4.1.4
   L-Glutamate + H2O + NAD+ → 2-Oxoglutarate + H+ + NADH + Ammonium  (cytosol)
   Genes: AADZ78_RS18415